Betaine biosynthesis via choline pathway in Hypericibacter terrae

Class: Amine and polyamine biosynthesis. Proteins placed by automatic annotation (unreviewed entries).

Sub-pathway: betaine aldehyde from choline (cytochrome c reductase route)
Step 1 of 1: choline dehydrogenase (EC 1.1.99.1). Genes: betA (FRZ44_32000, A0A5J6ML34)
  choline + A = betaine aldehyde + AH2 [RHEA:17433]

Not placed at a step:
Other members. Genes: betI (FRZ44_02710, A0A5J6MD58)
